Peptidoglycan biosynthesis in Ornithinimicrobium cerasi

Class: Cell wall biogenesis. Proteins placed by automatic annotation (unreviewed entries).

Member: D-alanine--D-alanine ligase (EC 6.3.2.4). Genes: ddl (SAMN05421879_104239, A0A285VM80)
  2 D-alanine + ATP = D-alanyl-D-alanine + ADP + phosphate + H(+) [RHEA:11224]
Member: UDP-N-acetylmuramate dehydrogenase (EC 1.3.1.98). Genes: murB (SAMN05421879_10662, A0A285VP52)
  UDP-N-acetyl-alpha-D-muramate + NADP(+) = UDP-N-acetyl-3-O-(1-carboxyvinyl)-alpha-D-glucosamine + NADPH + H(+) [RHEA:12248]
Member: glutamate racemase (EC 5.1.1.3). Genes: murI (SAMN05421879_101762, A0A285VEY6)
  L-glutamate = D-glutamate [RHEA:12813]
Member: UDP-N-acetylmuramoyl-L-alanine--D-glutamate ligase (EC 6.3.2.9). Genes: murD (SAMN05421879_101362, A0A285VCU5)
  UDP-N-acetyl-alpha-D-muramoyl-L-alanine + D-glutamate + ATP = UDP-N-acetyl-alpha-D-muramoyl-L-alanyl-D-glutamate + ADP + phosphate + H(+) [RHEA:16429]
Member: UDP-N-acetylmuramate--L-alanine ligase (EC 6.3.2.8). Genes: murC (SAMN05421879_101359, A0A285VCT1)
  UDP-N-acetyl-alpha-D-muramate + L-alanine + ATP = UDP-N-acetyl-alpha-D-muramoyl-L-alanine + ADP + phosphate + H(+) [RHEA:23372]
Member: UDP-N-acetylmuramoyl-tripeptide--D-alanyl-D-alanine ligase (EC 6.3.2.10). Genes: murF (SAMN05421879_101364, A0A285VD12)
  D-alanyl-D-alanine + UDP-N-acetyl-alpha-D-muramoyl-L-alanyl-gamma-D-glutamyl-meso-2,6-diaminopimelate + ATP = UDP-N-acetyl-alpha-D-muramoyl-L-alanyl-gamma-D-glutamyl-meso-2,6-diaminopimeloyl-D-alanyl-D-alanine + ADP + phosphate + H(+) [RHEA:28374]
Member: phospho-N-acetylmuramoyl-pentapeptide-transferase (EC 2.7.8.13). Genes: mraY (SAMN05421879_101363, A0A285VDC3)
  UDP-N-acetyl-alpha-D-muramoyl-L-alanyl-gamma-D-glutamyl-meso-2,6-diaminopimeloyl-D-alanyl-D-alanine + di-trans,octa-cis-undecaprenyl phosphate = di-trans,octa-cis-undecaprenyl diphospho-N-acetyl-alpha-D-muramoyl-L-alanyl-D-glutamyl-meso-2,6-diaminopimeloyl-D-alanyl-D-alanine + UMP [RHEA:28386]
Member: undecaprenyldiphospho-muramoylpentapeptide beta-N-acetylglucosaminyltransferase (EC 2.4.1.227). Genes: murG (SAMN05421879_101360, A0A285VCW3)
  di-trans,octa-cis-undecaprenyl diphospho-N-acetyl-alpha-D-muramoyl-L-alanyl-D-glutamyl-meso-2,6-diaminopimeloyl-D-alanyl-D-alanine + UDP-N-acetyl-alpha-D-glucosamine = di-trans,octa-cis-undecaprenyl diphospho-[N-acetyl-alpha-D-glucosaminyl-(1->4)]-N-acetyl-alpha-D-muramoyl-L-alanyl-D-glutamyl-meso-2,6-diaminopimeloyl-D-alanyl-D-alanine + UDP + H(+) [RHEA:31227]
Member: lipid II isoglutaminyl synthase (glutamine-hydrolyzing) (EC 6.3.5.13); glutaminase (EC 3.5.1.2). Genes: gatD (SAMN05421879_105142, A0A285VNB0)
  beta-D-GlcNAc-(1->4)-Mur2Ac(oyl-L-Ala-gamma-D-Glu-L-Lys-D-Ala-D-Ala)-di-trans,octa-cis-undecaprenyl diphosphate + L-glutamine + ATP + H2O = beta-D-GlcNAc-(1->4)-Mur2Ac(oyl-L-Ala-D-isoglutaminyl-L-Lys-D-Ala-D-Ala)-di-trans,octa-cis-undecaprenyl diphosphate + L-glutamate + ADP + phosphate + H(+) [RHEA:57928]
  L-glutamine + H2O = L-glutamate + NH4(+) [RHEA:15889]
Member: lipid II isoglutaminyl synthase (glutamine-hydrolyzing) (EC 6.3.5.13). Genes: murT (SAMN05421879_105143, A0A285VNS6)
  beta-D-GlcNAc-(1->4)-Mur2Ac(oyl-L-Ala-gamma-D-Glu-L-Lys-D-Ala-D-Ala)-di-trans,octa-cis-undecaprenyl diphosphate + L-glutamine + ATP + H2O = beta-D-GlcNAc-(1->4)-Mur2Ac(oyl-L-Ala-D-isoglutaminyl-L-Lys-D-Ala-D-Ala)-di-trans,octa-cis-undecaprenyl diphosphate + L-glutamate + ADP + phosphate + H(+) [RHEA:57928]
  beta-D-GlcNAc-(1->4)-Mur2Ac(oyl-L-Ala-gamma-D-O-P-Glu-L-Lys-D-Ala-D-Ala)-di-trans,octa-cis-undecaprenyl diphosphate + NH4(+) = beta-D-GlcNAc-(1->4)-Mur2Ac(oyl-L-Ala-D-isoglutaminyl-L-Lys-D-Ala-D-Ala)-di-trans,octa-cis-undecaprenyl diphosphate + phosphate + H(+) [RHEA:57932]
  beta-D-GlcNAc-(1->4)-Mur2Ac(oyl-L-Ala-gamma-D-Glu-L-Lys-D-Ala-D-Ala)-di-trans,octa-cis-undecaprenyl diphosphate + ATP = beta-D-GlcNAc-(1->4)-Mur2Ac(oyl-L-Ala-gamma-D-O-P-Glu-L-Lys-D-Ala-D-Ala)-di-trans,octa-cis-undecaprenyl diphosphate + ADP [RHEA:59488]
Other members. Genes: SAMN05421879_101230 (A0A285VEM2), SAMN05421879_101505 (A0A285VGR4), murE (SAMN05421879_11321, A0A285VTT2)
